Ubiquinone and other terpenoid-quinone biosynthesis - Nibribacter ruber
KEGG pathway nib00130
Organism: Nibribacter ruber (Prokaryotes > Bacteria > Bacteroidota > Nibribacter)
Projected from a reference pathway through KEGG orthologs, so not all of it need apply to this organism.
Class: Metabolism > Metabolism of cofactors and vitamins

Menaquinone biosynthesis, chorismate (+ polyprenyl-PP) => menaquinol (module M00116, partly present)
1) Chorismate <=> Isochorismate (R01717, EC 5.4.4.2). Catalysed by isochorismate synthase: GU926_00880.
2) Isochorismate => 2-Succinyl-5-enolpyruvyl-6-hydroxy-3-cyclohexene-1-carboxylate. Isochorismate + 2-Oxoglutarate <=> 2-Succinyl-5-enolpyruvyl-6-hydroxy-3-cyclohexene-1-carboxylate + CO2 (R08165, EC 2.2.1.9). Catalysed by 2-succinyl-5-enolpyruvyl-6-hydroxy-3-cyclohexene-1-carboxylate synthase: menD (GU926_00885).
3) 2-Succinyl-5-enolpyruvyl-6-hydroxy-3-cyclohexene-1-carboxylate => (1R,6R)-6-Hydroxy-2-succinylcyclohexa-2,4-diene-1-carboxylate. Reaction R08166. No gene is listed for this step.
4) (1R,6R)-6-Hydroxy-2-succinylcyclohexa-2,4-diene-1-carboxylate => 2-Succinylbenzoate. 2-Succinylbenzoate + H2O <=> (1R,6R)-6-Hydroxy-2-succinylcyclohexa-2,4-diene-1-carboxylate (R04031, EC 4.2.1.113). Catalysed by o-succinylbenzoate synthase: menC (GU926_01595).
5) 2-Succinylbenzoate => 2-Succinylbenzoyl-CoA. ATP + 2-Succinylbenzoate + CoA <=> AMP + Diphosphate + 2-Succinylbenzoyl-CoA (R04030, EC 6.2.1.26). Catalysed by o-succinylbenzoate---CoA ligase: GU926_00900.
6) 2-Succinylbenzoyl-CoA <=> 1,4-Dihydroxy-2-naphthoyl-CoA. 2-Succinylbenzoyl-CoA <=> 1,4-Dihydroxy-2-naphthoyl-CoA + H2O (R07263, EC 4.1.3.36). Catalysed by naphthoate synthase: menB (GU926_00895).
7) 1,4-Dihydroxy-2-naphthoyl-CoA => 1,4-Dihydroxy-2-naphthoate. 1,4-Dihydroxy-2-naphthoyl-CoA + H2O <=> 1,4-Dihydroxy-2-naphthoate + CoA (R07262, EC 3.1.2.28). Catalysed by 1,4-dihydroxy-2-naphthoyl-CoA hydrolase: GU926_00875.
8) 1,4-Dihydroxy-2-naphthoate + all-trans-Polyprenyl diphosphate => Demethylmenaquinol. all-trans-Polyprenyl diphosphate + 1,4-Dihydroxy-2-naphthoate <=> Demethylmenaquinol + Diphosphate + CO2 (R10757, EC 2.5.1.74). Catalysed by 1,4-dihydroxy-2-naphthoate polyprenyltransferase: GU926_06285.
9) Demethylmenaquinol => Menaquinol. Demethylmenaquinol + S-Adenosyl-L-methionine <=> Menaquinol + S-Adenosyl-L-homocysteine (R09736, EC 2.1.1.163). Catalysed by demethylmenaquinone methyltransferase / 2-methoxy-6-polyprenyl-1,4-benzoquinol methylase: ubiE (GU926_07475).

Further reactions
* 2-Methoxy-6-all-trans-polyprenyl-1,4-benzoquinol => 5-Methoxy-2-methyl-3-(all-trans-polyprenyl)benzene-1,4-diol. S-Adenosyl-L-methionine + 2-Methoxy-6-all-trans-polyprenyl-1,4-benzoquinol <=> S-Adenosyl-L-homocysteine + 5-Methoxy-2-methyl-3-(all-trans-polyprenyl)benzene-1,4-diol (R09737, EC 2.1.1.201). Catalysed by demethylmenaquinone methyltransferase / 2-methoxy-6-polyprenyl-1,4-benzoquinol methylase: ubiE.
* Phylloquinone => Phylloquinol. Phylloquinone + NADH + H+ <=> Phylloquinol + NAD+ (R03816, EC 1.6.5.2). Catalysed by NAD(P)H dehydrogenase (quinone): GU926_17785.
* Menaquinone => Menaquinol. Menaquinone + H+ + NADH <=> Menaquinol + NAD+ (R02964, EC 1.6.5.2). Catalysed by NAD(P)H dehydrogenase (quinone): GU926_17785.
* 3-(4-Hydroxyphenyl)pyruvate => Homogentisate. 3-(4-Hydroxyphenyl)pyruvate + Oxygen <=> Homogentisate + CO2 (R02521, EC 1.13.11.27). Catalysed by 4-hydroxyphenylpyruvate dioxygenase: hppD (GU926_04325).
* 2-Polyprenyl-6-methoxy-1,4-benzoquinone + S-Adenosyl-L-methionine <=> 2-Polyprenyl-3-methyl-6-methoxy-1,4-benzoquinone + S-Adenosyl-L-homocysteine (R08774). Catalysed by demethylmenaquinone methyltransferase / 2-methoxy-6-polyprenyl-1,4-benzoquinol methylase: ubiE.
